Ubiquinone and other terpenoid-quinone biosynthesis - Gavialis gangeticus (Gharial)
KEGG pathway ggn00130
Organism: Gavialis gangeticus (Gharial) (Eukaryotes > Animals > Reptiles > Crocodylia)
Genes are placed on KEGG's reference pathway by orthology. The organism may not use every step.
Class: Metabolism > Metabolism of cofactors and vitamins

Ubiquinone (UQ), also called coenzyme Q, and plastoquinone (PQ) are electron carriers in oxidative phosphorylation and photosynthesis, respectively. The quinoid nucleus of ubiquinone is derived from the shikimate pathway; 4-hydroxybenzoate is directly formed from chorismate in bacteria, while it can be formed from either chorismate or tyrosine in yeast. The following biosynthesis of terpenoid moiety involves reactions of prenylation, decarboxylation, and three hydroxylations alternating with three methylations. The order of these reactions are somewhat different between bacteria and yeast. Phylloquinone (vitamin K1), menaquinone (vitamin K2), and tocopherol (vitamin E) are fat-soluble vitamins. Phylloquinone is a compound present in all photosynthetic plants serving as a cofactor for photosystem I-mediated electron transport. Menaquinone is an obligatory component of the electron-transfer pathway in bacteria.

## Ubiquinone biosynthesis, eukaryotes, 4-hydroxybenzoate + polyprenyl-PP => ubiquinone (module M00128, complete in this genome)
Step 1: 4-Hydroxybenzoate + all-trans-Polyprenyl diphosphate => 4-Hydroxy-3-polyprenylbenzoate. all-trans-Polyprenyl diphosphate + 4-Hydroxybenzoate <=> 4-Hydroxy-3-polyprenylbenzoate + Diphosphate (R05000, EC 2.5.1.39). Catalysed by 4-hydroxybenzoate polyprenyltransferase: COQ2 (109304028).
Step 2: 4-Hydroxy-3-polyprenylbenzoate => 3,4-Dihydroxy-5-polyprenylbenzoate. 4-Hydroxy-3-polyprenylbenzoate + 2 Reduced [2Fe-2S] ferredoxin + Oxygen + 2 H+ <=> 3,4-Dihydroxy-5-polyprenylbenzoate + 2 Oxidized [2Fe-2S] ferredoxin + H2O (R08770, EC 1.14.15.45). Catalysed by 4-hydroxy-3-polyprenylbenzoate 5-hydroxylase / 2-methoxy-6-polyprenylphenol 4-hydroxylase: COQ6 (109298638).
Step 3: 3,4-Dihydroxy-5-polyprenylbenzoate => 3-Methoxy-4-hydroxy-5-polyprenylbenzoate. 3,4-Dihydroxy-5-polyprenylbenzoate + S-Adenosyl-L-methionine <=> 3-Methoxy-4-hydroxy-5-polyprenylbenzoate + S-Adenosyl-L-homocysteine (R08771, EC 2.1.1.114). Catalysed by polyprenyldihydroxybenzoate methyltransferase / 3-demethylubiquinol 3-O-methyltransferase: COQ3 (109299716).
Step 4: 3-Methoxy-4-hydroxy-5-polyprenylbenzoate => 2-Polyprenyl-6-methoxyphenol. 3-Methoxy-4-hydroxy-5-polyprenylbenzoate <=> 2-Polyprenyl-6-methoxyphenol + CO2 (R08772, EC 4.1.1.130). Catalysed by 4-hydroxy-3-methoxy-5-polyprenylbenzoate decarboxylase: COQ4 (109292915).
Step 5: 2-Polyprenyl-6-methoxyphenol => 2-Methoxy-6-all-trans-polyprenyl-1,4-benzoquinol. 2-Polyprenyl-6-methoxyphenol + 2 Reduced [2Fe-2S] ferredoxin + Oxygen + 2 H+ <=> 2-Methoxy-6-all-trans-polyprenyl-1,4-benzoquinol + 2 Oxidized [2Fe-2S] ferredoxin + H2O (R13426, EC 1.14.15.46). Catalysed by 4-hydroxy-3-polyprenylbenzoate 5-hydroxylase / 2-methoxy-6-polyprenylphenol 4-hydroxylase: COQ6.
Step 6: 2-Methoxy-6-all-trans-polyprenyl-1,4-benzoquinol => 5-Methoxy-2-methyl-3-(all-trans-polyprenyl)benzene-1,4-diol. S-Adenosyl-L-methionine + 2-Methoxy-6-all-trans-polyprenyl-1,4-benzoquinol <=> S-Adenosyl-L-homocysteine + 5-Methoxy-2-methyl-3-(all-trans-polyprenyl)benzene-1,4-diol (R09737, EC 2.1.1.201). Catalysed by 2-methoxy-6-polyprenyl-1,4-benzoquinol methylase: COQ5 (109290346).
Step 7: 5-Methoxy-2-methyl-3-(all-trans-polyprenyl)benzene-1,4-diol <=> 2-Polyprenyl-3-methyl-6-methoxy-1,4-benzoquinone. Reaction R13456. No gene is listed for this step.
Step 8: 2-Polyprenyl-3-methyl-6-methoxy-1,4-benzoquinone => 2-Polyprenyl-3-methyl-5-hydroxy-6-methoxy-1,4-benzoquinone. 2-Polyprenyl-3-methyl-6-methoxy-1,4-benzoquinone + NADH + Oxygen <=> 2-Polyprenyl-3-methyl-5-hydroxy-6-methoxy-1,4-benzoquinone + NAD+ + H2O (R13408, EC 1.14.13.253). Catalysed by 3-demethoxyubiquinone 3-hydroxylase (NADH): COQ7 (109294460).
Step 9: 2-Polyprenyl-3-methyl-5-hydroxy-6-methoxy-1,4-benzoquinone <=> Ubiquinone. 2-Polyprenyl-3-methyl-5-hydroxy-6-methoxy-1,4-benzoquinone + S-Adenosyl-L-methionine <=> Ubiquinone + S-Adenosyl-L-homocysteine (R08781, EC 2.1.1.64). Catalysed by polyprenyldihydroxybenzoate methyltransferase / 3-demethylubiquinol 3-O-methyltransferase: COQ3.

## Further reactions
- 5-Methoxy-2-methyl-3-(all-trans-polyprenyl)benzene-1,4-diol => 3-Demethylubiquinol. 5-Methoxy-2-methyl-3-(all-trans-polyprenyl)benzene-1,4-diol + Reduced acceptor + Oxygen <=> 3-Demethylubiquinol + Acceptor + H2O (R12067, EC 1.14.99.60). Catalysed by 3-demethoxyubiquinol 3-hydroxylase: COQ7.
- Phylloquinol => Vitamin K1 epoxide. Gla protein + Vitamin K1 epoxide + H2O <=> Gla protein precursor + Phylloquinol + CO2 + Oxygen (R05144, EC 4.1.1.90). Catalysed by vitamin K-dependent gamma-carboxylase: GGCX (109295521).
- Vitamin K1 epoxide => Phylloquinone. Phylloquinone + Oxidized dithiothreitol + H2O <=> Vitamin K1 epoxide + Dithiothreitol (R03511, EC 1.17.4.4). Catalysed by vitamin-K-epoxide reductase (warfarin-sensitive): VKORC1L1 (109293442).
- Phylloquinone => Phylloquinol. Phylloquinone + NADH + H+ <=> Phylloquinol + NAD+ (R03816, EC 1.6.5.2). Catalysed by NAD(P)H dehydrogenase (quinone): NQO1 (109289356).
- Links 2-Polyprenyl-3-methyl-6-methoxy-1,4-benzoquinone and 2-Polyprenyl-3-methyl-5-hydroxy-6-methoxy-1,4-benzoquinone. 2-Polyprenyl-3-methyl-6-methoxy-1,4-benzoquinone + Reduced acceptor + Oxygen <=> 2-Polyprenyl-3-methyl-5-hydroxy-6-methoxy-1,4-benzoquinone + Acceptor + H2O (R08775, EC 1.14.13.-). Catalysed by 3-demethoxyubiquinol 3-hydroxylase: COQ7.
- Menaquinol => 2,3-Epoxymenaquinone. 2,3-Epoxymenaquinone + Gla protein + H2O <=> Menaquinol + Gla protein precursor + CO2 + Oxygen (R09991, EC 4.1.1.90). Catalysed by vitamin K-dependent gamma-carboxylase: GGCX.
- 2,3-Epoxymenaquinone => Menaquinone. 2,3-Epoxymenaquinone + Dithiothreitol <=> Menaquinone + Oxidized dithiothreitol + H2O (R09992, EC 1.17.4.4). Catalysed by vitamin-K-epoxide reductase (warfarin-sensitive): VKORC1L1.
- Menaquinone => Menaquinol. Menaquinone + H+ + NADH <=> Menaquinol + NAD+ (R02964, EC 1.6.5.2). Catalysed by NAD(P)H dehydrogenase (quinone): NQO1.
- L-Tyrosine => 3-(4-Hydroxyphenyl)pyruvate. L-Tyrosine + 2-Oxoglutarate <=> 3-(4-Hydroxyphenyl)pyruvate + L-Glutamate (R00734, EC 2.6.1.5). Catalysed by tyrosine aminotransferase: 109289238, 109289337.
- 3-(4-Hydroxyphenyl)pyruvate => Homogentisate. 3-(4-Hydroxyphenyl)pyruvate + Oxygen <=> Homogentisate + CO2 (R02521, EC 1.13.11.27). Catalysed by 4-hydroxyphenylpyruvate dioxygenase: HPD (109290590).
- 2-Hexaprenyl-3-methyl-5-hydroxy-6-methoxy-1,4-benzoquinone => Ubiquinone. 2-Hexaprenyl-3-methyl-5-hydroxy-6-methoxy-1,4-benzoquinone + S-Adenosyl-L-methionine <=> Ubiquinone-6 + S-Adenosyl-L-homocysteine (R02175, EC 2.1.1.64). Catalysed by polyprenyldihydroxybenzoate methyltransferase / 3-demethylubiquinol 3-O-methyltransferase: COQ3.
- S-Adenosyl-L-methionine + 3-Demethylubiquinone-9 <=> S-Adenosyl-L-homocysteine + Ubiquinone-9 (R07235, EC 2.1.1.64). Catalysed by polyprenyldihydroxybenzoate methyltransferase / 3-demethylubiquinol 3-O-methyltransferase: COQ3.
- 2-Polyprenyl-6-methoxyphenol + Oxygen <=> 2-Polyprenyl-6-methoxy-1,4-benzoquinone + H2O (R08773, EC 1.14.13.-). Catalysed by 4-hydroxy-3-polyprenylbenzoate 5-hydroxylase / 2-methoxy-6-polyprenylphenol 4-hydroxylase: COQ6.
- 2-Polyprenyl-6-methoxy-1,4-benzoquinone + S-Adenosyl-L-methionine <=> 2-Polyprenyl-3-methyl-6-methoxy-1,4-benzoquinone + S-Adenosyl-L-homocysteine (R08774). Catalysed by 2-methoxy-6-polyprenyl-1,4-benzoquinol methylase: COQ5.

## Modules complete in this genome
- Ubiquinone biosynthesis, eukaryotes, 4-hydroxybenzoate + polyprenyl-PP => ubiquinone (M00128)
